Organism: Brachypodium distachyon
Source: PlantRegMap
Method: promoter motif matches that lie in conserved elements or pass the FunTFBS conservation filter

Targets with a functional binding site (FunTFBS) (8):
Bradi3g57367, Bradi3g04280, Bradi4g28415, Bradi1g12705, Bradi2g55980, Bradi1g44670, Bradi2g49767, Bradi5g18277

Targets with a motif in a conserved element (43):
Bradi4g23358, Bradi1g05930, Bradi3g27318, Bradi2g02330, Bradi2g07264, Bradi3g41310, Bradi1g65430, Bradi1g09670, Bradi2g13089, Bradi1g68730, Bradi4g21717, Bradi1g39218, Bradi5g03577, Bradi5g21330, Bradi2g13087, Bradi1g24131, Bradi3g27281, Bradi2g31565, Bradi2g20977, Bradi1g05764, Bradi5g13760, Bradi5g05668, Bradi2g41293, Bradi3g32187, Bradi1g44080,
Bradi3g27288, Bradi5g05663, Bradi1g39204, Bradi2g11740, Bradi1g14370, Bradi2g03550, Bradi3g49710, Bradi3g56317, Bradi3g27325, Bradi3g60306, Bradi4g31213, Bradi1g39191, Bradi2g20990, Bradi1g46652, Bradi2g26770, Bradi1g05707, Bradi3g27277, Bradi4g39370

Regulon: Bradi2g01960 targets
